One subsystem of AGORA 1.03 Veillonella ratti ACS-216-V-Col6b, a genome-scale metabolic model of Veillonella ratti ACS-216-V-Col6b: 34 reactions and 43 genes.

1. Cobinamide adenyltransferase, EC 2.5.1.17
   ATP + Cobinamide + H+ <=> Adenosyl cobinamide + triphosphate(5-)  (cytosol)
   Genes: (g.28045.CDS.733 or g.28045.CDS.1585) or (g.28045.CDS.567 or g.28045.CDS.226)

2. adenosylcobinamide amidohydrolase
   adenosyl-cobyric acid + 1-Aminopropan-2-ol <=> Adenosyl cobinamide + H2O  (cytosol)
   Genes: g.28045.CDS.976

3. Adenosyl cobinamide kinase, EC 2.7.1.156
   Adenosyl cobinamide + ATP => Adenosyl cobinamide phosphate + ADP + H+  (cytosol)
   Genes: g.28045.CDS.1675

4. Adenosyl cobinamide phosphate guanyltransferase, EC 2.7.7.62
   Adenosyl cobinamide phosphate + GTP + H+ => Adenosine-GDP-cobinamide + Diphosphate  (cytosol)
   Genes: 883156.3.peg.1811

5. Adenosylcobalamin 5-phosphate synthase, EC 2.7.8.26
   Adenosine-GDP-cobinamide + N1-(alpha-D-ribosyl)-5,6-dimethylbenzimidazole => Adenosylcobalamin + GMP + H+  (cytosol)
   Genes: 883156.3.peg.1814

6. Adenosyl cobinamide kinase (GTP)
   Adenosyl cobinamide + GTP => Adenosyl cobinamide phosphate + GDP + H+  (cytosol)
   Genes: g.28045.CDS.1675

7. precorrin-3B C17-methyltransferase, EC 2.1.1.131
   S-Adenosyl-L-methionine + Precorrin 3B => S-Adenosyl-L-homocysteine + 3 H+ + Precorrin 4  (cytosol)
   Genes: g.28045.CDS.639

8. S adenosyl L methionine precorrin 1 C methyltransferase
   S-Adenosyl-L-methionine + Precorrin 1 <=> S-Adenosyl-L-homocysteine + dihydrosirohydrochlorin  (cytosol)
   Genes: g.28045.CDS.1882

9. S adenosyl L methionine uroporphyrinogen III C methyltransferase
   S-Adenosyl-L-methionine + Uroporphyrinogen III <=> S-Adenosyl-L-homocysteine + H+ + Precorrin 1  (cytosol)
   Genes: g.28045.CDS.1882

10. precorrin-2 C20-methyltransferase, EC 2.1.1.130
   S-Adenosyl-L-methionine + dihydrosirohydrochlorin => S-Adenosyl-L-homocysteine + H+ + Precorrin 3 A  (cytosol)
   Genes: g.28045.CDS.231

11. sirohydrochlorin cobaltochelatase, EC 4.99.1.3
   Co2+ + dihydrosirohydrochlorin => cobalt-precorrin 2 + 3 H+  (cytosol)
   Genes: 883156.3.peg.113 or 883156.3.peg.114 or 883156.3.peg.116

12. precorrin-2 C20-methyltransferase, EC 2.1.1.151
   S-Adenosyl-L-methionine + cobalt-precorrin 2 => S-Adenosyl-L-homocysteine + cobalt-precorrin 3 + H+  (cytosol)
   Genes: 883156.3.peg.112

13. precorrin-3B C17-methyltransferase, EC 2.1.1.131
   S-Adenosyl-L-methionine + cobalt-precorrin 3 => S-Adenosyl-L-homocysteine + cobalt-precorrin 4  (cytosol)
   Genes: 883156.3.peg.122 or 883156.3.peg.123

14. precorrin-4 C11-methyltransferase, EC 2.1.1.133
   S-Adenosyl-L-methionine + cobalt-precorrin 4 => S-Adenosyl-L-homocysteine + cobalt-precorrin 5 + H+  (cytosol)
   Genes: 883156.3.peg.124

15. Precorrin-5 C1-methyltransferase, step 1
   cobalt-precorrin 5 + H2O => acetaldehyde + Cobalt-precorrin-5b + H+  (cytosol)
   Genes: g.28045.CDS.237

16. Precorrin-5 C1-methyltransferase, step 2
   S-Adenosyl-L-methionine + Cobalt-precorrin-5b => S-Adenosyl-L-homocysteine + cobalt-precorrin 6  (cytosol)
   Genes: g.28045.CDS.886

17. precorrin-6A reductase, EC 1.3.1.54
   cobalt-precorrin 6 + H+ + NADPH => cobalt-dihydro-precorrin 6 + NADP+  (cytosol)
   Genes: 883156.3.peg.121

18. precorrin-6Y C5,15-methyltransferase (decarboxylating), EC 2.1.1.132
   2 S-Adenosyl-L-methionine + cobalt-dihydro-precorrin 6 => 2 S-Adenosyl-L-homocysteine + CO2 + cobalt-precorrin 8 + H+  (cytosol)
   Genes: 883156.3.peg.125

19. precorrin-8X methylmutase, EC 5.4.99.60
   cobalt-precorrin 8 <=> Cobyrinate  (cytosol)
   Genes: 883156.3.peg.120

20. Cob(II)yrinate a,c-diamide synthase (glutamine-hydrolysing)
   2 ATP + Cobyrinate + 2 L-glutamine + H2O => 2 ADP + Cob(II)yrinate a,c diamide + 2 L-glutamate(1-) + H+ + Diphosphate  (cytosol)
   Genes: 883156.3.peg.111

21. cob(II)yrinic acid a,c-diamide reductase
   2 Cob(II)yrinate a,c diamide + NADH => 2 Cob(I)yrinate a,c diamide + H+ + NAD+  (cytosol)
   Genes: 883156.3.peg.110 or 883156.3.peg.1809 or 883156.3.peg.371 or 883156.3.peg.599

22. cob(I)yrinic acid a,c-diamide adenosyltransferase, EC 2.5.1.17
   ATP + Cob(I)yrinate a,c diamide + H+ => Adenosyl cobyrinate diamide + triphosphate(5-)  (cytosol)
   Genes: 883156.3.peg.110 or 883156.3.peg.1809 or 883156.3.peg.371 or 883156.3.peg.599

23. adenosylcobyric acid synthase (glutamine-hydrolysing), EC 6.3.5.10
   Adenosyl cobyrinate diamide + 4 ATP + 4 L-glutamine + 4 H2O => adenosyl-cobyric acid + 4 ADP + 4 L-glutamate(1-) + 4 H+ + 4 phosphate  (cytosol)
   Genes: 883156.3.peg.1812

24. adenosylcobinamide-phosphate synthase, EC 6.3.1.10
   adenosyl-cobyric acid + 1-Aminopropan-2-ol + ATP => Adenosyl cobinamide + ADP + H+ + phosphate  (cytosol)
   Genes: g.28045.CDS.1733

25. adenosylcobinamide-phosphate synthase, EC 6.3.1.10
   adenosyl-cobyric acid + D-1-Aminopropan-2-ol O-phosphate + ATP => Adenosyl cobinamide phosphate + ADP + H+ + phosphate  (cytosol)
   Genes: 883156.3.peg.1813

26. precorrin-4 C11-methyltransferase, EC 2.1.1.133
   S-Adenosyl-L-methionine + Precorrin 4 => S-Adenosyl-L-homocysteine + H+ + Precorrin 5  (cytosol)
   Genes: g.28045.CDS.219

27. precorrin-6A reductase, EC 1.3.1.54
   H+ + NADPH + Precorrin 6A => NADP+ + Precorrin 6B  (cytosol)
   Genes: g.28045.CDS.556

28. precorrin-6Y C5,15-methyltransferase (decarboxylating), EC 2.1.1.132
   2 S-Adenosyl-L-methionine + Precorrin 6B => 2 S-Adenosyl-L-homocysteine + CO2 + 2 H+ + Precorrin 8  (cytosol)
   Genes: g.28045.CDS.543

29. precorrin-8X methylmutase, EC 5.4.99.61
   H+ + Precorrin 8 => Hydrogenobyrinate  (cytosol)
   Genes: g.28045.CDS.922 or g.28045.CDS.1703

30. Hydrogenobyrinate  <=> Hydrogenobyrinate a,c diamide
   2 ATP + 2 L-glutamine + H2O + Hydrogenobyrinate => 2 ADP + 2 L-glutamate(1-) + H+ + Hydrogenobyrinate a,c diamide + Diphosphate  (cytosol)
   Genes: g.28045.CDS.451

31. cobaltochelatase, EC 6.6.1.2
   ATP + Co2+ + H2O + Hydrogenobyrinate a,c diamide => ADP + Cob(II)yrinate a,c diamide + 3 H+ + phosphate  (cytosol)
   Genes: 883156.3.peg.1649 or 883156.3.peg.1650

32. alpha-ribazole 5-phosphate phosphatase, EC 3.1.3.73
   N1-(5-Phospho-alpha-D-ribosyl)-5,6-dimethylbenzimidazole + H2O => phosphate + N1-(alpha-D-ribosyl)-5,6-dimethylbenzimidazole  (cytosol)
   Genes: unknown gene

33. sirohydrochlorin cobaltochelatase, irreversible
   Co2+ + sirohydrochlorin => cobalt-precorrin 2 + H+  (cytosol)
   Genes: g.28045.CDS.126 or g.28045.CDS.5 or g.28045.CDS.379

34. threonine-phosphate decarboxylase
   H+ + L-Threonine O-3-phosphate => D-1-Aminopropan-2-ol O-phosphate + CO2  (cytosol)
   Genes: g.28045.CDS.1594

Subsystem: Vitamin B12 metabolism